Pathway: Flagellar assembly - Escherichia albertii
KEGG pathway eal02040
Organism: Escherichia albertii (Prokaryotes > Bacteria > Enterobacteria > Escherichia)
Derived from the reference map by orthology, which does not show that the pathway is active here.
Only part of this genome's gene assignments is listed here.
Class: Cellular Processes > Cell motility

Genes
flgA (EAKF1_ch0357): flagellar basal body P-ring formation protein FlgA [K02386]
flgB (EAKF1_ch0356c): flagellar basal-body rod protein FlgB [K02387]
flgC (EAKF1_ch0355c): flagellar basal-body rod protein FlgC [K02388]
flgD (EAKF1_ch0354c): flagellar basal-body rod modification protein FlgD [K02389]
flgE (EAKF1_ch0353c): flagellar hook protein FlgE [K02390]
flgF (EAKF1_ch0352c): flagellar basal-body rod protein FlgF [K02391]
flgG (EAKF1_ch0351c): flagellar basal-body rod protein FlgG [K02392]
EAKF1_ch1157c: flagellar hook-associated protein FlgL [K02397]
flhB (EAKF1_ch1188): flagellar biosynthesis protein FlhB [K02401]
EAKF1_ch4158: flagellar biosynthesis protein FlhB [K02401]
flhC (EAKF1_ch4152): flagellar transcriptional activator FlhC [K02402]
flhD (EAKF1_ch4151): flagellar transcriptional activator FlhD [K02403]
fliA (EAKF1_ch4113): RNA polymerase sigma factor FliA [K02405]
EAKF1_ch4112: flagellin [K02406]
fliD (EAKF1_ch1150c): flagellar hook-associated protein 2 [K02407]
fliE (EAKF1_ch4101): flagellar hook-basal body protein FliE [K02408]
EAKF1_ch4100c: flagellar MS-ring protein [K02409]
fliI (EAKF1_ch1176c): flagellum-specific ATP synthase [K02412; EC 7.4.2.8]
EAKF1_ch4097c: flagellum-specific ATP synthase [K02412; EC 7.4.2.8]
fliJ (EAKF1_ch4096c): flagellar protein FliJ [K02413]
EAKF1_ch1146c: flagellar basal body protein FliL [K02415]
EAKF1_ch1183: flagellar motor switch protein FliM [K02416]
fliO (EAKF1_ch4091c): flagellar protein FliO/FliZ [K02418]
fliP (EAKF1_ch1185): flagellar biosynthesis protein FliP [K02419]
EAKF1_ch1149c: flagellar protein FliS [K02422]
fliT (EAKF1_ch4109c): flagellar protein FliT [K02423]
fliY (EAKF1_ch4115): L-cystine transport system substrate-binding protein [K02424]
motB (EAKF1_ch4154): flagellar motor protein MotB [K02557]
rpoD (EAKF1_ch2861c): RNA polymerase primary sigma factor [K03086]
rpoN (EAKF1_ch2737c): RNA polymerase sigma-54 factor [K03092]
flhE (EAKF1_ch4160): flagellar protein FlhE [K03516]
